D-Glutamine and D-glutamate metabolism in Halomicrobium mukohataei DSM 12286
Subsystem of KBase model GCF_000023965.1, a genome-scale metabolic model of Halomicrobium mukohataei DSM 12286. It holds 3 reactions.
The model file names no subsystems; reactions are grouped by the subsystem or pathway that their identifiers have in BiGG, VMH, KEGG or MetaCyc, so a group may be only a fragment of its pathway.

- ATP + L-Alanine + UDP-MurNAc → ADP + Phosphate + H+ + UDP-N-acetylmuramoyl-L-alanine in the cytosol. UDP-N-acetylmuramate:L-alanine ligase (ADP-forming) (EC 6.3.2.8), no gene assigned.
- ATP + D-Glutamate + UDP-N-acetylmuramoyl-L-alanine → ADP + Phosphate + H+ + UDP-N-acetylmuramoyl-L-alanyl-D-glutamate in the cytosol. UDP-N-acetylmuramoyl-L-alanine:D-glutamate ligase(ADP-forming) (EC 6.3.2.9), no gene assigned.
- L-Glutamate → D-Glutamate in the cytosol. glutamate racemase (EC 5.1.1.3), no gene assigned.